A KEGG organism pathway
Organism: Acidisarcina polymorpha (Prokaryotes > Bacteria > Acidobacteriota > Acidisarcina)
The steps and any description are KEGG's general ones. This genome's genes are matched to them by orthology.

Reactions:
L-Aspartate => 4-Phospho-L-aspartate. ATP + L-Aspartate <=> ADP + 4-Phospho-L-aspartate (R00480, EC 2.7.2.4). Catalysed by aspartate kinase: ACPOL_1164.
Sulfate => Adenylyl sulfate. ATP + Sulfate <=> Diphosphate + Adenylyl sulfate (R00529, EC 2.7.7.4). Catalysed by sulfate adenylyltransferase subunit 1: ACPOL_4994; sulfate adenylyltransferase subunit 2: ACPOL_4995.
Pyruvate + L-Aspartate 4-semialdehyde => (2S,4S)-4-Hydroxy-2,3,4,5-tetrahydrodipicolinate. L-Aspartate 4-semialdehyde + Pyruvate <=> (2S,4S)-4-Hydroxy-2,3,4,5-tetrahydrodipicolinate + H2O (R10147, EC 4.3.3.7). Catalysed by 4-hydroxy-tetrahydrodipicolinate synthase: ACPOL_1162.
(2S,4S)-4-Hydroxy-2,3,4,5-tetrahydrodipicolinate => 2,3,4,5-Tetrahydrodipicolinate. 2,3,4,5-Tetrahydrodipicolinate + NAD+ + H2O <=> (2S,4S)-4-Hydroxy-2,3,4,5-tetrahydrodipicolinate + NADH + H+ (R04198, EC 1.17.1.8). Catalysed by 4-hydroxy-tetrahydrodipicolinate reductase: ACPOL_1163.
(2S,4S)-4-Hydroxy-2,3,4,5-tetrahydrodipicolinate => 2,3,4,5-Tetrahydrodipicolinate. 2,3,4,5-Tetrahydrodipicolinate + NADP+ + H2O <=> (2S,4S)-4-Hydroxy-2,3,4,5-tetrahydrodipicolinate + NADPH + H+ (R04199, EC 1.17.1.8). Catalysed by 4-hydroxy-tetrahydrodipicolinate reductase: ACPOL_1163.
(S)-4-Hydroxymandelate => 4-Hydroxyphenylglyoxylate. (S)-4-Hydroxymandelate + Oxygen <=> 4-Hydroxyphenylglyoxylate + Hydrogen peroxide (R06633, EC 1.1.3.46). Catalysed by 4-hydroxymandelate oxidase: ACPOL_6814.

Other genes on the map:
ACPOL_1165: Aspartate-semialdehyde dehydrogenase [K00133; EC 1.2.1.11]
ACPOL_5580: Aspartate-semialdehyde dehydrogenase [K00133; EC 1.2.1.11]

This pathway is Monobactam biosynthesis - Acidisarcina polymorpha.
KEGG pathway abas00261
Class: Metabolism > Biosynthesis of other secondary metabolites
